Glycerol degradation via glycerol kinase pathway in Spirosoma arboris

Class: Polyol metabolism. Proteins placed by automatic annotation (unreviewed entries).

Sub-pathway: sn-glycerol 3-phosphate from glycerol
Step 1 of 1: glycerol kinase (EC 2.7.1.30). Genes: glpK (GO755_11470, A0A7K1SA51)
  glycerol + ATP = sn-glycerol 3-phosphate + ADP + H(+) [RHEA:21644]
